MapMan bin: Amino acid metabolism > biosynthesis > glutamate family > glutamate-derived amino acids > proline > alternative pathway > ornithine aminotransferase
Species: Tarenaya hassleriana
Database: MapMan bin assignment (PLAZA 5.0)
Identifier: 4.1.1.1.4.2.2
Parent bin: Amino acid metabolism > biosynthesis > glutamate family > glutamate-derived amino acids > proline > alternative pathway

Genes assigned to this bin (1):
- THA.LOC104798396
